Organism: Nelumbo nucifera

Inferred computationally, by protein orthology, from the curated rice pathway; names of forms and residue numbers follow that pathway's proteins.

Steps:

1. chlorophyllide a+phytyl-PP->chlorophyll a+diphosphate
Inputs: chlorophyllide a + phytyl-PP
Outputs: chlorophyll a + PPi
Takes place in: plastid stroma
Catalyst: Homologues of chlorophyll synthetase (LOC_OS05G28200.1), chlorophyll synthetase activity (EC 2.5.1.62)
Where:
  phytyl-PP = (E)-3,7,11,15-tetramethylhexadec-2-en-1-yl diphosphate
  Homologues of chlorophyll synthetase (LOC_OS05G28200.1) = any of NNU_12622-RA, NNU_13090-RA

Genes (2): NNU_12622-RA, NNU_13090-RA

These steps make up the pathway: Chlorophyll a biosynthesis I
Plant Reactome R-NNU-1119412

Parent pathway: Cofactor biosyntheses